Phosphatidylinositol phosphate biosynthesis in Modestobacter versicolor

Class: Phospholipid metabolism. Proteins placed by automatic annotation (unreviewed entries).

Member. Genes: DMO24_18920 (A0A323V595)
  1,2-di-(9Z-octadecenoyl)-sn-glycero-3-cytidine-5'-diphosphate + 1D-myo-inositol 3-phosphate = 1,2-di-(9Z-octadecenoyl)-sn-glycero-3-phospho-(1D-myo-inositol-3-phosphate) + CMP + H(+) [RHEA:61216]
  a CDP-1,2-diacyl-sn-glycerol + 1D-myo-inositol 3-phosphate = a 1,2-diacyl-sn-glycero-3-phospho-(1D-myo-inositol-3-phosphate) + CMP + H(+) [RHEA:60504]
